One subsystem of EMBL GEMs Bordetella avium 197N, a genome-scale metabolic model of Bordetella avium 197N: 3 reactions and 3 genes.
The model file names no subsystems; reactions are grouped by the subsystem or pathway that their identifiers have in BiGG, VMH, KEGG or MetaCyc, so a group may be only a fragment of its pathway.

reaction | equation | compartment | EC | gene rule | PMID
HSDx | L-Homoserine + NAD+ <-> L-Aspartate 4-semialdehyde + H+ + NADH | cytosol | 1.1.1.3 | WP_012417825.1 | -
L-allo-Threonine Aldolase | L-Allo-threonine -> Acetaldehyde + Glycine | cytosol | 4.1.2.5 | ltaE [WP_012416832_1] or glyA [WP_012418600_1] | -
Threonine aldolase | L-Threonine -> Acetaldehyde + Glycine | cytosol | 4.1.2.5 | ltaE [WP_012416832_1] or glyA [WP_012418600_1] | -

Subsystem: Glycine, serine, alanine, and threonine metabolism